Organism: Azospirillum brasilense Sp 7, genome GCF_001315015.1 (Alphaproteobacteria); 2 of 5 orthologous groups of one pathway present.

- XapA, Purine nucleoside phosphorylase (COG0005; EC 2.4.2.1): AMK58_RS05605 (WP_035672724.1, 277 aa), AMK58_RS08410 (WP_035674526.1, 294 aa)
- Apt, Adenine/guanine phosphoribosyltransferases (COG0503; EC 2.4.2.7): AMK58_RS13335 (WP_035670736.1, 166 aa), AMK58_RS18440 (WP_035678983.1, 171 aa)
Not found in this genome: DeoD (COG0813), HptA (COG0634), Hpt1 (COG2236)

Pathway or system: Purine salvage.
